Transport in Chlorella ohadii (part 5 of 8)
Subsystem of Chlorella Ohadii GEM (fayazsoleymani/c_ohadii_GEM), a genome-scale metabolic model of Chlorella ohadii. It holds 1727 reactions and 176 genes.
The model file names no subsystems; reactions are grouped by the subsystem or pathway that their identifiers have in BiGG, VMH, KEGG or MetaCyc, so a group may be only a fragment of its pathway.

reaction | equation | compartment | EC | gene rule | PMID
1.14.11.2-RXNNo7 | 5.47169e-05 prot_KAI7836362.1 [0] + pmet_1.14.11.2-RXN [0] => CPD-6321 [extracellular] + CO2 [extracellular] + succinate [extracellular] | several | - | - | -
1.14.11.2-RXNNo8 | 2.08082e-05 prot_KAI7841633.1 [0] + pmet_1.14.11.2-RXN [0] => CPD-6321 [extracellular] + CO2 [extracellular] + succinate [extracellular] | several | - | - | -
URACIL-PRIBOSYLTRANS-RXNNo1 | 4.25712e-05 prot_KAI7839002.1 [0] + pmet_URACIL-PRIBOSYLTRANS-RXN [0] => diphosphate [cytoplasm] + UMP [cytoplasm] | several | - | - | -
URACIL-PRIBOSYLTRANS-RXNNo2 | 2.44771e-05 prot_KAI7845573.1 [0] + pmet_URACIL-PRIBOSYLTRANS-RXN [0] => diphosphate [cytoplasm] + UMP [cytoplasm] | several | - | - | -
GLYOXII-RXNNo1 | 1.11507e-05 prot_KAI7840878.1 [0] + pmet_GLYOXII-RXN [0] => (R)-lactate [cytoplasm] + glutathione [cytoplasm] + H+ [cytoplasm] | several | - | - | -
tRXN_GLUTATHIONE_cy_mi | glutathione [cytoplasm] => glutathione [mitochondrion] | several | - | - | -
GLYOXII-RXNNo2 | 5.4556e-05 prot_KAI7842211.1 [0] + pmet_GLYOXII-RXN [0] => (R)-lactate [cytoplasm] + glutathione [cytoplasm] + H+ [cytoplasm] | several | - | - | -
RXNN-404No1 | 1.98863e-05 prot_KAI7835483.1 [0] + pmet_RXNN-404 [0] => ammonium [peroxisome] + (indol-3-yl)acetate [peroxisome] | several | - | - | -
RXNN-404No2 | 5.42285e-06 prot_KAI7841639.1 [0] + pmet_RXNN-404 [0] => ammonium [peroxisome] + (indol-3-yl)acetate [peroxisome] | several | - | - | -
RXN0-2382No1 | 4.46223e-05 prot_KAI7841206.1 [0] + pmet_RXN0-2382 [0] => H2O [mitochondrion] + L-tryptophan [mitochondrion] | several | - | - | -
tRXN_TRP_mi_cy | L-tryptophan [mitochondrion] => L-tryptophan [cytoplasm] | several | - | - | -
RXN0-2382No2 | 2.59198e-05 prot_KAI7836043.1 [0] + pmet_RXN0-2382 [0] => H2O [mitochondrion] + L-tryptophan [mitochondrion] | several | - | - | -
4-HYDROXYPHENYLPYRUVATE-DIOXYGENASE-RXNNo1 | 1.4291e-05 prot_KAI7838945.1 [0] + pmet_4-HYDROXYPHENYLPYRUVATE-DIOXYGENASE-RXN [0] => CO2 [cytoplasm] + homogentisate [cytoplasm] | several | - | - | -
4-HYDROXYPHENYLPYRUVATE-DIOXYGENASE-RXNNo2 | 3.09886e-05 prot_KAI7838946.1 [0] + pmet_4-HYDROXYPHENYLPYRUVATE-DIOXYGENASE-RXN [0] => CO2 [cytoplasm] + homogentisate [cytoplasm] | several | - | - | -
DADPKIN-RXNNo1 | 9.5346e-06 prot_KAI7845218.1 [0] + pmet_DADPKIN-RXN [0] => dATP [cytoplasm] + ADP [cytoplasm] | several | - | - | -
DADPKIN-RXNNo2 | 2.30401e-05 prot_KAI7840054.1 [0] + pmet_DADPKIN-RXN [0] => dATP [cytoplasm] + ADP [cytoplasm] | several | - | - | -
DADPKIN-RXNNo3 | 1.27033e-05 prot_KAI7844367.1 [0] + pmet_DADPKIN-RXN [0] => dATP [cytoplasm] + ADP [cytoplasm] | several | - | - | -
3PGAREARR-RXNNo1 | 5.74208e-06 prot_KAI7845742.1 [0] + pmet_3PGAREARR-RXN [0] => 3-phospho-D-glycerate [cytoplasm] | several | - | - | -
tRXN_G3P_cy_ch | 3-phospho-D-glycerate [cytoplasm] => 3-phospho-D-glycerate [chloroplast] | several | - | - | -
3PGAREARR-RXNNo2 | 6.91984e-06 prot_KAI7837955.1 [0] + pmet_3PGAREARR-RXN [0] => 3-phospho-D-glycerate [cytoplasm] | several | - | - | -
3PGAREARR-RXNNo3 | 2.39526e-06 prot_KAI7842857.1 [0] + pmet_3PGAREARR-RXN [0] => 3-phospho-D-glycerate [cytoplasm] | several | - | - | -
3PGAREARR-RXN_bNo1 | 8.45551e-06 prot_KAI7845742.1 [0] + pmet_3PGAREARR-RXN [boundary] => | several | - | - | -
3PGAREARR-RXN_bNo2 | 1.01898e-05 prot_KAI7837955.1 [0] + pmet_3PGAREARR-RXN [boundary] => | several | - | - | -
3PGAREARR-RXN_bNo3 | 2.86368e-06 prot_KAI7842857.1 [0] + pmet_3PGAREARR-RXN [boundary] => | several | - | - | -
GLUTDEHYD-RXNNo1 | 2.76922e-06 prot_KAI7840204.1 [0] + pmet_GLUTDEHYD-RXN [0] => 2-oxoglutarate [cytoplasm] + ammonium [cytoplasm] + NADPH [cytoplasm] + H+ [cytoplasm] | several | - | - | -
GLUTDEHYD-RXNNo2 | 3.88156e-06 prot_KAI7836555.1 [0] + pmet_GLUTDEHYD-RXN [0] => 2-oxoglutarate [cytoplasm] + ammonium [cytoplasm] + NADPH [cytoplasm] + H+ [cytoplasm] | several | - | - | -
GLUTDEHYD-RXNNo3 | 1.45719e-06 prot_KAI7843170.1 [0] + pmet_GLUTDEHYD-RXN [0] => 2-oxoglutarate [cytoplasm] + ammonium [cytoplasm] + NADPH [cytoplasm] + H+ [cytoplasm] | several | - | - | -
GLUTDEHYD-RXNNo4 | 1.59332e-06 prot_KAI7837766.1 [0] + pmet_GLUTDEHYD-RXN [0] => 2-oxoglutarate [cytoplasm] + ammonium [cytoplasm] + NADPH [cytoplasm] + H+ [cytoplasm] | several | - | - | -
GLUTDEHYD-RXN_bNo1 | 2.66909e-06 prot_KAI7840204.1 [0] + pmet_GLUTDEHYD-RXN [boundary] => | several | - | - | -
GLUTDEHYD-RXN_bNo2 | 3.55621e-06 prot_KAI7836555.1 [0] + pmet_GLUTDEHYD-RXN [boundary] => | several | - | - | -
GLUTDEHYD-RXN_bNo3 | 1.15042e-06 prot_KAI7843170.1 [0] + pmet_GLUTDEHYD-RXN [boundary] => | several | - | - | -
GLUTDEHYD-RXN_bNo4 | 1.47162e-06 prot_KAI7837766.1 [0] + pmet_GLUTDEHYD-RXN [boundary] => | several | - | - | -
2.5.1.19-RXNNo1 | 1.30997e-05 prot_KAI7839611.1 [0] + pmet_2.5.1.19-RXN [0] => phosphate [mitochondrion] + 5-enolpyruvoyl-shikimate 3-phosphate [mitochondrion] | several | - | - | -
2.5.1.19-RXNNo2 | 8.20195e-06 prot_KAI7840049.1 [0] + pmet_2.5.1.19-RXN [0] => phosphate [mitochondrion] + 5-enolpyruvoyl-shikimate 3-phosphate [mitochondrion] | several | - | - | -
2.5.1.19-RXN_bNo1 | 1.66222e-05 prot_KAI7839611.1 [0] + pmet_2.5.1.19-RXN [boundary] => | several | - | - | -
2.5.1.19-RXN_bNo2 | 1.56922e-05 prot_KAI7840049.1 [0] + pmet_2.5.1.19-RXN [boundary] => | several | - | - | -
GCVT-RXN_bNo1 | 5.06871e-05 prot_KAI7843212.1 [0] + pmet_GCVT-RXN [boundary] => | several | - | - | -
GCVT-RXN_bNo2 | 4.87386e-05 prot_KAI7843213.1 [0] + pmet_GCVT-RXN [boundary] => | several | - | - | -
GLUTAMIN-RXNNo1 | 6.31845e-06 prot_KAI7840705.1 [0] + pmet_GLUTAMIN-RXN [0] => L-glutamate [mitochondrion] + ammonium [mitochondrion] | several | - | - | -
tRXN_GLT_mi_th | L-glutamate [mitochondrion] => L-glutamate [thylakoidPlastid] | several | - | - | - Closed in the default model.
tRXN_GLT_mi_ch | L-glutamate [mitochondrion] => L-glutamate [chloroplast] | several | - | - | - Closed in the default model.
GLUTAMIN-RXNNo2 | 2.11471e-05 prot_KAI7846082.1 [0] + pmet_GLUTAMIN-RXN [0] => L-glutamate [mitochondrion] + ammonium [mitochondrion] | several | - | - | -
RXN-9534No1 | 5.12758e-06 prot_KAI7836141.1 [0] + pmet_RXN-9534 [0] => Dodecanoyl-ACPs [cytoplasm] + NADP+ [cytoplasm] | several | - | - | -
RXN-9534No2 | 1.62661e-06 prot_KAI7836759.1 [0] + pmet_RXN-9534 [0] => Dodecanoyl-ACPs [cytoplasm] + NADP+ [cytoplasm] | several | - | - | -
RXN-9534No3 | 2.10518e-06 prot_KAI7836957.1 [0] + pmet_RXN-9534 [0] => Dodecanoyl-ACPs [cytoplasm] + NADP+ [cytoplasm] | several | - | - | -
ALANINE--GLYOXYLATE-AMINOTRANSFERASE-RXNNo1 | 3.96631e-05 prot_KAI7843702.1 [0] + pmet_ALANINE--GLYOXYLATE-AMINOTRANSFERASE-RXN [0] => pyruvate [mitochondrion] + glycine [mitochondrion] | several | - | - | -
ALANINE--GLYOXYLATE-AMINOTRANSFERASE-RXNNo2 | 2.79434e-05 prot_KAI7836711.1 [0] + pmet_ALANINE--GLYOXYLATE-AMINOTRANSFERASE-RXN [0] => pyruvate [mitochondrion] + glycine [mitochondrion] | several | - | - | -
ALANINE--GLYOXYLATE-AMINOTRANSFERASE-RXNNo3 | 1.36383e-05 prot_KAI7845708.1 [0] + pmet_ALANINE--GLYOXYLATE-AMINOTRANSFERASE-RXN [0] => pyruvate [mitochondrion] + glycine [mitochondrion] | several | - | - | -
ALANINE--GLYOXYLATE-AMINOTRANSFERASE-RXN_bNo1 | 4.74196e-05 prot_KAI7843702.1 [0] + pmet_ALANINE--GLYOXYLATE-AMINOTRANSFERASE-RXN [boundary] => | several | - | - | -
ALANINE--GLYOXYLATE-AMINOTRANSFERASE-RXN_bNo2 | 3.76326e-05 prot_KAI7836711.1 [0] + pmet_ALANINE--GLYOXYLATE-AMINOTRANSFERASE-RXN [boundary] => | several | - | - | -
ALANINE--GLYOXYLATE-AMINOTRANSFERASE-RXN_bNo3 | 1.5363e-05 prot_KAI7845708.1 [0] + pmet_ALANINE--GLYOXYLATE-AMINOTRANSFERASE-RXN [boundary] => | several | - | - | -
RXN-9535No1 | 3.09067e-05 prot_KAI7840743.1 [0] + pmet_RXN-9535 [0] => CO2 [chloroplast] + Acyl-carrier protein [chloroplast] + 3-oxo-myristoyl-ACPs [chloroplast] | several | - | - | -
tRXN_ACP_ch_mi | Acyl-carrier protein [chloroplast] => Acyl-carrier protein [mitochondrion] | several | - | - | -
RXN-9535No2 | 3.18406e-05 prot_KAI7840744.1 [0] + pmet_RXN-9535 [0] => CO2 [chloroplast] + Acyl-carrier protein [chloroplast] + 3-oxo-myristoyl-ACPs [chloroplast] | several | - | - | -
RXN0-1133No1 | 8.4915e-06 prot_KAI7841585.1 [0] + pmet_RXN0-1133 [0] => Pyruvate-dehydrogenase-dihydrolipoate [mitochondrion] + acetyl-CoA [mitochondrion] | several | - | - | -
tRXN_ACETYL-COA_mi_ch | acetyl-CoA [mitochondrion] => acetyl-CoA [chloroplast] | several | - | - | - Closed in the default model.
RXN0-1133No2 | 1.71129e-05 prot_KAI7843060.1 [0] + pmet_RXN0-1133 [0] => Pyruvate-dehydrogenase-dihydrolipoate [mitochondrion] + acetyl-CoA [mitochondrion] | several | - | - | -
RXN0-1133No3 | 1.9699e-05 prot_KAI7844732.1 [0] + pmet_RXN0-1133 [0] => Pyruvate-dehydrogenase-dihydrolipoate [mitochondrion] + acetyl-CoA [mitochondrion] | several | - | - | -
ACETATEKIN-RXN_bNo1 | 1.2881e-05 prot_KAI7838679.1 [0] + pmet_ACETATEKIN-RXN [boundary] => | several | - | - | -
ACETATEKIN-RXN_bNo2 | 2.5697e-06 prot_KAI7841715.1 [0] + pmet_ACETATEKIN-RXN [boundary] => | several | - | - | -
ACETATEKIN-RXN_bNo3 | 6.14549e-05 prot_KAI7841716.1 [0] + pmet_ACETATEKIN-RXN [boundary] => | several | - | - | -
SULFITE-OXIDASE-RXNNo1 | 3.70487e-05 prot_KAI7843652.1 [0] + pmet_SULFITE-OXIDASE-RXN [0] => hydrogen peroxide [cytoplasm] + sulfate [cytoplasm] | several | - | - | -
SULFITE-OXIDASE-RXNNo2 | 1.81338e-05 prot_KAI7842056.1 [0] + pmet_SULFITE-OXIDASE-RXN [0] => hydrogen peroxide [cytoplasm] + sulfate [cytoplasm] | several | - | - | -
SULFITE-OXIDASE-RXNNo3 | 3.09772e-05 prot_KAI7843653.1 [0] + pmet_SULFITE-OXIDASE-RXN [0] => hydrogen peroxide [cytoplasm] + sulfate [cytoplasm] | several | - | - | -
SULFITE-OXIDASE-RXNNo4 | 3.95784e-05 prot_KAI7842057.1 [0] + pmet_SULFITE-OXIDASE-RXN [0] => hydrogen peroxide [cytoplasm] + sulfate [cytoplasm] | several | - | - | -
RXN-9276No1 | 2.92601e-05 prot_KAI7844306.1 [0] + pmet_RXN-9276 [0] => NAD-P-OR-NOP [endoplasmicReticulum] + dihydrosanguinarine [endoplasmicReticulum] | several | - | - | -
RXN-9276No2 | 9.17257e-05 prot_KAI7845701.1 [0] + pmet_RXN-9276 [0] => NAD-P-OR-NOP [endoplasmicReticulum] + dihydrosanguinarine [endoplasmicReticulum] | several | - | - | -
RXN-9518No1 | 1.92633e-05 prot_KAI7842249.1 [0] + pmet_RXN-9518 [0] => R-3-hydroxyhexanoyl-ACPs [chloroplast] + NADP+ [chloroplast] | several | - | - | -
RXN-9518No2 | 9.189e-06 prot_KAI7836863.1 [0] + pmet_RXN-9518 [0] => R-3-hydroxyhexanoyl-ACPs [chloroplast] + NADP+ [chloroplast] | several | - | - | -
PGLUCISOM-RXNNo1 | 2.95427e-06 prot_KAI7835527.1 [0] + pmet_PGLUCISOM-RXN [0] => FRUCTOSE-6P [cytoplasm] | several | - | - | -
PGLUCISOM-RXNNo2 | 1.0648e-06 prot_KAI7837397.1 [0] + pmet_PGLUCISOM-RXN [0] => FRUCTOSE-6P [cytoplasm] | several | - | - | -
PGLUCISOM-RXN_bNo1 | 3.97865e-06 prot_KAI7835527.1 [0] + pmet_PGLUCISOM-RXN [boundary] => | several | - | - | -
PGLUCISOM-RXN_bNo2 | 1.39189e-06 prot_KAI7837397.1 [0] + pmet_PGLUCISOM-RXN [boundary] => | several | - | - | -
RXN-10815No1 | 1.307e-05 prot_KAI7838945.1 [0] + pmet_RXN-10815 [0] => CO2 [cytoplasm] + (2-hydroxyphenyl)acetate [cytoplasm] | several | - | - | -
RXN-10815No2 | 2.91975e-05 prot_KAI7838946.1 [0] + pmet_RXN-10815 [0] => CO2 [cytoplasm] + (2-hydroxyphenyl)acetate [cytoplasm] | several | - | - | -
SERINE-O-ACETTRAN-RXNNo1 | 1.43455e-05 prot_KAI7845689.1 [0] + pmet_SERINE-O-ACETTRAN-RXN [0] => coenzyme A [cytoplasm] + O-acetyl-L-serine [cytoplasm] | several | - | - | -
SERINE-O-ACETTRAN-RXNNo2 | 1.4192e-05 prot_KAI7841999.1 [0] + pmet_SERINE-O-ACETTRAN-RXN [0] => coenzyme A [cytoplasm] + O-acetyl-L-serine [cytoplasm] | several | - | - | -
SERINE-O-ACETTRAN-RXNNo3 | 2.28507e-05 prot_KAI7845688.1 [0] + pmet_SERINE-O-ACETTRAN-RXN [0] => coenzyme A [cytoplasm] + O-acetyl-L-serine [cytoplasm] | several | - | - | -
RXN-13641_bNo1 | 1.01521e-05 prot_KAI7842850.1 [0] + pmet_RXN-13641 [boundary] => | several | - | - | -
RXN-13641_bNo2 | 1.12625e-05 prot_KAI7835941.1 [0] + pmet_RXN-13641 [boundary] => | several | - | - | -
RXN-13641_bNo3 | 1.7602e-05 prot_KAI7836723.1 [0] + pmet_RXN-13641 [boundary] => | several | - | - | -
OHMETHYLBILANESYN-RXNNo1 | 2.37783e-05 prot_KAI7844903.1 [0] + pmet_OHMETHYLBILANESYN-RXN [0] => 4 ammonium [mitochondrion] + preuroporphyrinogen [mitochondrion] | several | - | - | -
tRXN_HYDROXYMETHYLBILANE_mi_ch | preuroporphyrinogen [mitochondrion] => preuroporphyrinogen [chloroplast] | several | - | - | -
OHMETHYLBILANESYN-RXNNo2 | 4.29947e-05 prot_KAI7844904.1 [0] + pmet_OHMETHYLBILANESYN-RXN [0] => 4 ammonium [mitochondrion] + preuroporphyrinogen [mitochondrion] | several | - | - | -
NADH-DEHYDROG-A-RXN_bNo1 | 0.000357139 prot_KAI7837295.1 [0] + pmet_NADH-DEHYDROG-A-RXN [boundary] => | several | - | - | -
NADH-DEHYDROG-A-RXN_bNo2 | 6.29172e-05 prot_KAI7838730.1 [0] + pmet_NADH-DEHYDROG-A-RXN [boundary] => | several | - | - | -
NADH-DEHYDROG-A-RXN_bNo3 | 2.59198e-05 prot_KAI7838973.1 [0] + pmet_NADH-DEHYDROG-A-RXN [boundary] => | several | - | - | -
NADH-DEHYDROG-A-RXN_bNo4 | 5.07664e-05 prot_KAI7840320.1 [0] + pmet_NADH-DEHYDROG-A-RXN [boundary] => | several | - | - | -
NADH-DEHYDROG-A-RXN_bNo5 | 4.2264e-05 prot_KAI7842023.1 [0] + pmet_NADH-DEHYDROG-A-RXN [boundary] => | several | - | - | -
NADH-DEHYDROG-A-RXN_bNo6 | 2.13729e-05 prot_KAI7842350.1 [0] + pmet_NADH-DEHYDROG-A-RXN [boundary] => | several | - | - | -
NADH-DEHYDROG-A-RXN_bNo7 | 3.34508e-05 prot_KAI7842375.1 [0] + pmet_NADH-DEHYDROG-A-RXN [boundary] => | several | - | - | -
NADH-DEHYDROG-A-RXN_bNo8 | 1.77e-05 prot_KAI7843340.1 [0] + pmet_NADH-DEHYDROG-A-RXN [boundary] => | several | - | - | -
NADH-DEHYDROG-A-RXN_bNo9 | 4.9205e-05 prot_KAI7835770.1 [0] + pmet_NADH-DEHYDROG-A-RXN [boundary] => | several | - | - | -
NADH-DEHYDROG-A-RXN_bNo10 | 3.88371e-05 prot_KAI7845002.1 [0] + pmet_NADH-DEHYDROG-A-RXN [boundary] => | several | - | - | -
NADH-DEHYDROG-A-RXN_bNo11 | 0.00013643 prot_KAI7835796.1 [0] + pmet_NADH-DEHYDROG-A-RXN [boundary] => | several | - | - | -
NADH-DEHYDROG-A-RXN_bNo12 | 6.59055e-06 prot_KAI7846468.1 [0] + pmet_NADH-DEHYDROG-A-RXN [boundary] => | several | - | - | -
DIHYDROFOLATESYNTH-RXNNo1 | 0.000184066 prot_KAI7836146.1 [0] + pmet_DIHYDROFOLATESYNTH-RXN [0] => ADP [mitochondrion] + H+ [mitochondrion] + phosphate [mitochondrion] + 7,8-dihydrofolate monoglutamate [mitochondrion] | several | - | - | -
DIHYDROFOLATESYNTH-RXNNo2 | 0.000127392 prot_KAI7844583.1 [0] + pmet_DIHYDROFOLATESYNTH-RXN [0] => ADP [mitochondrion] + H+ [mitochondrion] + phosphate [mitochondrion] + 7,8-dihydrofolate monoglutamate [mitochondrion] | several | - | - | -
RXNQT-4163No1 | 8.00743e-06 prot_KAI7837049.1 [0] + pmet_RXNQT-4163 [0] => coenzyme A [cytoplasm] + 2-[(3'-methylsulfanyl)propyl]malate [cytoplasm] + H+ [cytoplasm] | several | - | - | -
RXNQT-4163No2 | 2.52791e-05 prot_KAI7837048.1 [0] + pmet_RXNQT-4163 [0] => coenzyme A [cytoplasm] + 2-[(3'-methylsulfanyl)propyl]malate [cytoplasm] + H+ [cytoplasm] | several | - | - | -
RXNQT-4163No3 | 1.86376e-05 prot_KAI7837050.1 [0] + pmet_RXNQT-4163 [0] => coenzyme A [cytoplasm] + 2-[(3'-methylsulfanyl)propyl]malate [cytoplasm] + H+ [cytoplasm] | several | - | - | -
RXNQT-4163No4 | 3.41578e-05 prot_KAI7845120.1 [0] + pmet_RXNQT-4163 [0] => coenzyme A [cytoplasm] + 2-[(3'-methylsulfanyl)propyl]malate [cytoplasm] + H+ [cytoplasm] | several | - | - | -
UROGENDECARBOX-RXNNo1 | 6.1733e-05 prot_KAI7842067.1 [0] + pmet_UROGENDECARBOX-RXN [0] => 4 CO2 [thylakoidPlastid] + coproporphyrinogen III [thylakoidPlastid] | several | - | - | -
UROGENDECARBOX-RXNNo2 | 3.49073e-05 prot_KAI7840333.1 [0] + pmet_UROGENDECARBOX-RXN [0] => 4 CO2 [thylakoidPlastid] + coproporphyrinogen III [thylakoidPlastid] | several | - | - | -
UROGENDECARBOX-RXNNo3 | 7.1069e-05 prot_KAI7842066.1 [0] + pmet_UROGENDECARBOX-RXN [0] => 4 CO2 [thylakoidPlastid] + coproporphyrinogen III [thylakoidPlastid] | several | - | - | -
2.7.7.1-RXNNo1 | 5.39013e-05 prot_KAI7842113.1 [0] + pmet_2.7.7.1-RXN [0] => diphosphate [mitochondrion] + NAD+ [mitochondrion] | several | - | - | -
2.7.7.1-RXNNo2 | 5.86393e-05 prot_KAI7842112.1 [0] + pmet_2.7.7.1-RXN [0] => diphosphate [mitochondrion] + NAD+ [mitochondrion] | several | - | - | -
MYO-INOSITOL-1OR-4-MONOPHOSPHATASE-RXNNo1 | 8.78411e-05 prot_KAI7843873.1 [0] + pmet_MYO-INOSITOL-1OR-4-MONOPHOSPHATASE-RXN [0] => myo-inositol [cytoplasm] + phosphate [cytoplasm] | several | - | - | -
tRXN_MYO-INOSITOL_cy_ch | myo-inositol [cytoplasm] => myo-inositol [chloroplast] | several | - | - | -
MYO-INOSITOL-1OR-4-MONOPHOSPHATASE-RXNNo2 | 7.30369e-06 prot_KAI7844648.1 [0] + pmet_MYO-INOSITOL-1OR-4-MONOPHOSPHATASE-RXN [0] => myo-inositol [cytoplasm] + phosphate [cytoplasm] | several | - | - | -
MYO-INOSITOL-1OR-4-MONOPHOSPHATASE-RXNNo3 | 9.18625e-06 prot_KAI7839287.1 [0] + pmet_MYO-INOSITOL-1OR-4-MONOPHOSPHATASE-RXN [0] => myo-inositol [cytoplasm] + phosphate [cytoplasm] | several | - | - | -
SUCCINATE-DEHYDROGENASE-UBIQUINONE-RXNNo1 | 1.36944e-05 prot_KAI7844436.1 [0] + pmet_SUCCINATE-DEHYDROGENASE-UBIQUINONE-RXN [0] => Ubiquinols [mitochondrion] + fumarate [mitochondrion] | several | - | - | -
SUCCINATE-DEHYDROGENASE-UBIQUINONE-RXNNo2 | 4.33437e-05 prot_KAI7835908.1 [0] + pmet_SUCCINATE-DEHYDROGENASE-UBIQUINONE-RXN [0] => Ubiquinols [mitochondrion] + fumarate [mitochondrion] | several | - | - | -
SUCCINATE-DEHYDROGENASE-UBIQUINONE-RXNNo3 | 2.1744e-05 prot_KAI7836740.1 [0] + pmet_SUCCINATE-DEHYDROGENASE-UBIQUINONE-RXN [0] => Ubiquinols [mitochondrion] + fumarate [mitochondrion] | several | - | - | -
GTP-CYCLOHYDRO-II-RXNNo1 | 8.67194e-05 prot_KAI7837493.1 [0] + pmet_GTP-CYCLOHYDRO-II-RXN [0] => 2,5-diamino-6-(5-phospho-D-ribosylamino)pyrimidin-4(3H)-one [cytoplasm] + formate [cytoplasm] + diphosphate [cytoplasm] + 2 H+ [cytoplasm] | several | - | - | -
GTP-CYCLOHYDRO-II-RXNNo2 | 5.13696e-05 prot_KAI7846080.1 [0] + pmet_GTP-CYCLOHYDRO-II-RXN [0] => 2,5-diamino-6-(5-phospho-D-ribosylamino)pyrimidin-4(3H)-one [cytoplasm] + formate [cytoplasm] + diphosphate [cytoplasm] + 2 H+ [cytoplasm] | several | - | - | -
PYRIDOXINE-4-DEHYDROGENASE-RXN_bNo1 | 2.13393e-05 prot_KAI7838722.1 [0] + pmet_PYRIDOXINE-4-DEHYDROGENASE-RXN [boundary] => | several | - | - | -
PYRIDOXINE-4-DEHYDROGENASE-RXN_bNo2 | 6.41996e-05 prot_KAI7845624.1 [0] + pmet_PYRIDOXINE-4-DEHYDROGENASE-RXN [boundary] => | several | - | - | -
MALATE-DEH-RXN_bNo1 | 4.95638e-07 prot_KAI7845195.1 [0] + pmet_MALATE-DEH-RXN [boundary] => | several | - | - | -
MALATE-DEH-RXN_bNo2 | 4.42251e-07 prot_KAI7836254.1 [0] + pmet_MALATE-DEH-RXN [boundary] => | several | - | - | -
MALATE-DEH-RXN_bNo3 | 2.68687e-06 prot_KAI7845353.1 [0] + pmet_MALATE-DEH-RXN [boundary] => | several | - | - | -
MALATE-DEH-RXN_bNo4 | 6.91187e-07 prot_KAI7836927.1 [0] + pmet_MALATE-DEH-RXN [boundary] => | several | - | - | -
RXN-2202No1 | 7.77257e-06 prot_KAI7837049.1 [0] + pmet_RXN-2202 [0] => 2-[(2'-methylsulfanyl)ethyl]malate [cytoplasm] + coenzyme A [cytoplasm] + H+ [cytoplasm] | several | - | - | -
RXN-2202No2 | 2.68299e-05 prot_KAI7837048.1 [0] + pmet_RXN-2202 [0] => 2-[(2'-methylsulfanyl)ethyl]malate [cytoplasm] + coenzyme A [cytoplasm] + H+ [cytoplasm] | several | - | - | -
RXN-2202No3 | 1.80909e-05 prot_KAI7837050.1 [0] + pmet_RXN-2202 [0] => 2-[(2'-methylsulfanyl)ethyl]malate [cytoplasm] + coenzyme A [cytoplasm] + H+ [cytoplasm] | several | - | - | -
RXN-2202No4 | 3.51899e-05 prot_KAI7845120.1 [0] + pmet_RXN-2202 [0] => 2-[(2'-methylsulfanyl)ethyl]malate [cytoplasm] + coenzyme A [cytoplasm] + H+ [cytoplasm] | several | - | - | -
AGMATIN-RXNNo1 | 1.44766e-06 prot_KAI7842114.1 [0] + pmet_AGMATIN-RXN [0] => putrescine [extracellular] + urea [extracellular] | several | - | - | -
AGMATIN-RXNNo2 | 2.12637e-06 prot_KAI7840689.1 [0] + pmet_AGMATIN-RXN [0] => putrescine [extracellular] + urea [extracellular] | several | - | - | -
RXN-13363_bNo1 | 0.000202929 prot_KAI7837586.1 [0] + pmet_RXN-13363 [boundary] => | several | - | - | -
RXN-13363_bNo2 | 0.000167834 prot_KAI7836301.1 [0] + pmet_RXN-13363 [boundary] => | several | - | - | -
CPM-KDOSYNTH-RXNNo1 | 4.51656e-05 prot_KAI7836523.1 [0] + pmet_CPM-KDOSYNTH-RXN [0] => CMP-3-deoxy-beta-D-manno-octulosonate [cytoplasm] + diphosphate [cytoplasm] | several | - | - | -
CPM-KDOSYNTH-RXNNo2 | 6.34391e-05 prot_KAI7836522.1 [0] + pmet_CPM-KDOSYNTH-RXN [0] => CMP-3-deoxy-beta-D-manno-octulosonate [cytoplasm] + diphosphate [cytoplasm] | several | - | - | -
ATPSYN-RXN_bNo1 | 2.9647e-05 prot_KAI7841121.1 [0] + pmet_ATPSYN-RXN [boundary] => | several | - | - | -
ATPSYN-RXN_bNo2 | 1.87148e-05 prot_KAI7842571.1 [0] + pmet_ATPSYN-RXN [boundary] => | several | - | - | -
ATPSYN-RXN_bNo3 | 0.000197812 prot_KAI7842587.1 [0] + pmet_ATPSYN-RXN [boundary] => | several | - | - | -
ATPSYN-RXN_bNo4 | 6.20246e-05 prot_KAI7836818.1 [0] + pmet_ATPSYN-RXN [boundary] => | several | - | - | -
ATPSYN-RXN_bNo5 | 3.3396e-05 prot_KAI7843021.1 [0] + pmet_ATPSYN-RXN [boundary] => | several | - | - | -
ATPSYN-RXN_bNo6 | 8.793e-05 prot_KAI7837600.1 [0] + pmet_ATPSYN-RXN [boundary] => | several | - | - | -
ATPSYN-RXN_bNo7 | 6.07641e-06 prot_KAI7843508.1 [0] + pmet_ATPSYN-RXN [boundary] => | several | - | - | -
ATPSYN-RXN_bNo8 | 1.92463e-05 prot_KAI7838009.1 [0] + pmet_ATPSYN-RXN [boundary] => | several | - | - | -
ATPSYN-RXN_bNo9 | 6.15634e-05 prot_KAI7843748.1 [0] + pmet_ATPSYN-RXN [boundary] => | several | - | - | -
ATPSYN-RXN_bNo10 | 1.85549e-05 prot_KAI7839439.1 [0] + pmet_ATPSYN-RXN [boundary] => | several | - | - | -
ATPSYN-RXN_bNo11 | 1.1697e-05 prot_KAI7839457.1 [0] + pmet_ATPSYN-RXN [boundary] => | several | - | - | -
ATPSYN-RXN_bNo12 | 8.90998e-05 prot_KAI7839689.1 [0] + pmet_ATPSYN-RXN [boundary] => | several | - | - | -
ATPSYN-RXN_bNo13 | 8.85718e-05 prot_KAI7839690.1 [0] + pmet_ATPSYN-RXN [boundary] => | several | - | - | -
ATPSYN-RXN_bNo14 | 5.18732e-05 prot_KAI7840564.1 [0] + pmet_ATPSYN-RXN [boundary] => | several | - | - | -
RXN-13301No1 | 0.000110136 prot_KAI7844061.1 [0] + pmet_RXN-13301 [0] => NADP+ [peroxisome] + (3R)-3-hydroxycerotoyl-CoA [peroxisome] | several | - | - | -
RXN-13301No2 | 3.47721e-05 prot_KAI7845568.1 [0] + pmet_RXN-13301 [0] => NADP+ [peroxisome] + (3R)-3-hydroxycerotoyl-CoA [peroxisome] | several | - | - | -
RXN-13301No3 | 2.58182e-05 prot_KAI7841591.1 [0] + pmet_RXN-13301 [0] => NADP+ [peroxisome] + (3R)-3-hydroxycerotoyl-CoA [peroxisome] | several | - | - | -
RXN-13301No4 | 3.27664e-05 prot_KAI7845572.1 [0] + pmet_RXN-13301 [0] => NADP+ [peroxisome] + (3R)-3-hydroxycerotoyl-CoA [peroxisome] | several | - | - | -
RXN-8344No1 | 7.63675e-05 prot_KAI7842291.1 [0] + pmet_RXN-8344 [0] => molybdopterin adenine dinucleotide [cytoplasm] + diphosphate [cytoplasm] | several | - | - | -
RXN-8344No2 | 0.000127216 prot_KAI7845411.1 [0] + pmet_RXN-8344 [0] => molybdopterin adenine dinucleotide [cytoplasm] + diphosphate [cytoplasm] | several | - | - | -
RXN-12728No1 | 2.75099e-05 prot_KAI7839042.1 [0] + pmet_RXN-12728 [0] => phosphate [chloroplast] + L-selenocystathionine [chloroplast] | several | - | - | -
arm_R04930: Selenocystathionine Lysteine-lyase (deaminating)_chloroplast | H2O [chloroplast] + L-selenocystathionine [chloroplast] => pmet_R04930 [0] | several | - | KAI7839042.1 or KAI7840160.1 or KAI7841107.1 | -
R04930No1: Selenocystathionine Lysteine-lyase (deaminating) | 3.38835e-05 prot_KAI7839042.1 [0] + pmet_R04930 [0] => 2-oxobutanoate [chloroplast] + L-selenocysteine [chloroplast] + ammonia [chloroplast] | several | - | - | -
arm_R04945: O-Acetylhomoserine succinate-lyase (adding cysteine)_chloroplast | L-selenocysteine [chloroplast] + CPD-667 [chloroplast] => pmet_R04945 [0] | several | - | KAI7839042.1 or KAI7840160.1 or KAI7841107.1 | - Closed in the default model.
R04930No2: Selenocystathionine Lysteine-lyase (deaminating) | 2.65682e-05 prot_KAI7840160.1 [0] + pmet_R04930 [0] => 2-oxobutanoate [chloroplast] + L-selenocysteine [chloroplast] + ammonia [chloroplast] | several | - | - | -
R04930No3: Selenocystathionine Lysteine-lyase (deaminating) | 1.86818e-05 prot_KAI7841107.1 [0] + pmet_R04930 [0] => 2-oxobutanoate [chloroplast] + L-selenocysteine [chloroplast] + ammonia [chloroplast] | several | - | - | -
RXN-12728No2 | 1.55471e-05 prot_KAI7840160.1 [0] + pmet_RXN-12728 [0] => phosphate [chloroplast] + L-selenocystathionine [chloroplast] | several | - | - | -
RXN-12728No3 | 1.39576e-05 prot_KAI7841107.1 [0] + pmet_RXN-12728 [0] => phosphate [chloroplast] + L-selenocystathionine [chloroplast] | several | - | - | -
RXN-1No1 | 6.99485e-06 prot_KAI7845494.1 [0] + pmet_RXN-1 [0] => ammonium [extracellular] + hydrogen peroxide [extracellular] + 4-acetamidobutanal [extracellular] | several | - | - | -
RXN-1No2 | 1.29367e-05 prot_KAI7838053.1 [0] + pmet_RXN-1 [0] => ammonium [extracellular] + hydrogen peroxide [extracellular] + 4-acetamidobutanal [extracellular] | several | - | - | -
RXN-7676No1 | 0.000125232 prot_KAI7843030.1 [0] + pmet_RXN-7676 [0] => H2O [thylakoidPlastid] + NADP+ [thylakoidPlastid] + 71-hydroxychlorophyllide a [thylakoidPlastid] | several | - | - | -
tRXN_CPD-7015_th_ch | 71-hydroxychlorophyllide a [thylakoidPlastid] => 71-hydroxychlorophyllide a [chloroplast] | several | - | - | -
RXN-7676No2 | 0.000112939 prot_KAI7841778.1 [0] + pmet_RXN-7676 [0] => H2O [thylakoidPlastid] + NADP+ [thylakoidPlastid] + 71-hydroxychlorophyllide a [thylakoidPlastid] | several | - | - | -
RXN0-1134No1 | 6.93685e-05 prot_KAI7846180.1 [0] + pmet_RXN0-1134 [0] => Pyruvate-dehydrogenase-acetylDHlipoyl [mitochondrion] + CO2 [mitochondrion] | several | - | - | -
RXN0-1134No2 | 4.46203e-05 prot_KAI7836675.1 [0] + pmet_RXN0-1134 [0] => Pyruvate-dehydrogenase-acetylDHlipoyl [mitochondrion] + CO2 [mitochondrion] | several | - | - | -
RXN0-1134No3 | 2.06746e-05 prot_KAI7839908.1 [0] + pmet_RXN0-1134 [0] => Pyruvate-dehydrogenase-acetylDHlipoyl [mitochondrion] + CO2 [mitochondrion] | several | - | - | -
RXN0-1134No4 | 2.51596e-05 prot_KAI7835873.1 [0] + pmet_RXN0-1134 [0] => Pyruvate-dehydrogenase-acetylDHlipoyl [mitochondrion] + CO2 [mitochondrion] | several | - | - | -
PYRUVDEH-RXNNo1 | 9.5653e-06 prot_KAI7841585.1 [0] + pmet_PYRUVDEH-RXN [0] => acetyl-CoA [cytoplasm] + CO2 [cytoplasm] + NADH [cytoplasm] | several | - | - | -
PYRUVDEH-RXNNo2 | 1.71129e-05 prot_KAI7843060.1 [0] + pmet_PYRUVDEH-RXN [0] => acetyl-CoA [cytoplasm] + CO2 [cytoplasm] + NADH [cytoplasm] | several | - | - | -
PYRUVDEH-RXNNo3 | 1.78153e-05 prot_KAI7839908.1 [0] + pmet_PYRUVDEH-RXN [0] => acetyl-CoA [cytoplasm] + CO2 [cytoplasm] + NADH [cytoplasm] | several | - | - | -
PYRUVDEH-RXNNo4 | 2.35513e-05 prot_KAI7844732.1 [0] + pmet_PYRUVDEH-RXN [0] => acetyl-CoA [cytoplasm] + CO2 [cytoplasm] + NADH [cytoplasm] | several | - | - | -
PYRUVDEH-RXNNo5 | 8.21547e-06 prot_KAI7839906.1 [0] + pmet_PYRUVDEH-RXN [0] => acetyl-CoA [cytoplasm] + CO2 [cytoplasm] + NADH [cytoplasm] | several | - | - | -
PYRUVDEH-RXNNo6 | 6.73339e-05 prot_KAI7846180.1 [0] + pmet_PYRUVDEH-RXN [0] => acetyl-CoA [cytoplasm] + CO2 [cytoplasm] + NADH [cytoplasm] | several | - | - | -
F16BDEPHOS-RXNNo1 | 3.28463e-05 prot_KAI7842573.1 [0] + pmet_F16BDEPHOS-RXN [0] => phosphate [chloroplast] + beta-D-fructofuranose 6-phosphate [chloroplast] | several | - | - | -
F16BDEPHOS-RXNNo2 | 1.43234e-05 prot_KAI7839213.1 [0] + pmet_F16BDEPHOS-RXN [0] => phosphate [chloroplast] + beta-D-fructofuranose 6-phosphate [chloroplast] | several | - | - | -
F16BDEPHOS-RXNNo3 | 4.42354e-05 prot_KAI7841302.1 [0] + pmet_F16BDEPHOS-RXN [0] => phosphate [chloroplast] + beta-D-fructofuranose 6-phosphate [chloroplast] | several | - | - | -
F16BDEPHOS-RXNNo4 | 2.79736e-05 prot_KAI7838948.1 [0] + pmet_F16BDEPHOS-RXN [0] => phosphate [chloroplast] + beta-D-fructofuranose 6-phosphate [chloroplast] | several | - | - | -
CARBPSYN-RXNNo1 | 1.40381e-05 prot_KAI7835730.1 [0] + pmet_CARBPSYN-RXN [0] => carbamoyl phosphate [cytoplasm] + phosphate [cytoplasm] + 2 H+ [cytoplasm] + 2 ADP [cytoplasm] + L-glutamate [cytoplasm] | several | - | - | -
CARBPSYN-RXNNo2 | 3.50372e-05 prot_KAI7841584.1 [0] + pmet_CARBPSYN-RXN [0] => carbamoyl phosphate [cytoplasm] + phosphate [cytoplasm] + 2 H+ [cytoplasm] + 2 ADP [cytoplasm] + L-glutamate [cytoplasm] | several | - | - | -
RXN0-5408No1 | 8.78411e-05 prot_KAI7843873.1 [0] + pmet_RXN0-5408 [0] => myo-inositol [cytoplasm] + phosphate [cytoplasm] | several | - | - | -
RXN0-5408No2 | 7.30369e-06 prot_KAI7844648.1 [0] + pmet_RXN0-5408 [0] => myo-inositol [cytoplasm] + phosphate [cytoplasm] | several | - | - | -
RXN0-5408No3 | 9.18625e-06 prot_KAI7839287.1 [0] + pmet_RXN0-5408 [0] => myo-inositol [cytoplasm] + phosphate [cytoplasm] | several | - | - | -
BRANCHED-CHAINAMINOTRANSFERLEU-RXN_bNo1 | 4.95178e-06 prot_KAI7837354.1 [0] + pmet_BRANCHED-CHAINAMINOTRANSFERLEU-RXN [boundary] => | several | - | - | -
BRANCHED-CHAINAMINOTRANSFERLEU-RXN_bNo2 | 4.2893e-05 prot_KAI7843526.1 [0] + pmet_BRANCHED-CHAINAMINOTRANSFERLEU-RXN [boundary] => | several | - | - | -
RXN-7609No1 | 2.43559e-05 prot_KAI7836112.1 [0] + pmet_RXN-7609 [0] => guanosine [cytoplasm] + phosphate [cytoplasm] | several | - | - | -
RXN-7609No2 | 3.06563e-05 prot_KAI7837934.1 [0] + pmet_RXN-7609 [0] => guanosine [cytoplasm] + phosphate [cytoplasm] | several | - | - | -
RXN-13072No1 | 4.75016e-06 prot_KAI7836621.1 [0] + pmet_RXN-13072 [0] => 2-oxoglutarate [cytoplasm] + ammonium [cytoplasm] | several | - | - | -
RXN-13072No2 | 1.93749e-05 prot_KAI7838506.1 [0] + pmet_RXN-13072 [0] => 2-oxoglutarate [cytoplasm] + ammonium [cytoplasm] | several | - | - | -
DLACTDEHYDROGNAD-RXNNo1 | 9.5653e-06 prot_KAI7837592.1 [0] + pmet_DLACTDEHYDROGNAD-RXN [0] => (R)-lactate [cytoplasm] + NAD+ [cytoplasm] | several | - | - | -
DLACTDEHYDROGNAD-RXNNo2 | 6.74963e-06 prot_KAI7839859.1 [0] + pmet_DLACTDEHYDROGNAD-RXN [0] => (R)-lactate [cytoplasm] + NAD+ [cytoplasm] | several | - | - | -
DLACTDEHYDROGNAD-RXNNo3 | 2.68032e-05 prot_KAI7837215.1 [0] + pmet_DLACTDEHYDROGNAD-RXN [0] => (R)-lactate [cytoplasm] + NAD+ [cytoplasm] | several | - | - | -
NICONUCADENYLYLTRAN-RXNNo1 | 3.55305e-05 prot_KAI7842113.1 [0] + pmet_NICONUCADENYLYLTRAN-RXN [0] => diphosphate [mitochondrion] + nicotinate adenine dinucleotide [mitochondrion] | several | - | - | -
NICONUCADENYLYLTRAN-RXNNo2 | 4.00235e-05 prot_KAI7842112.1 [0] + pmet_NICONUCADENYLYLTRAN-RXN [0] => diphosphate [mitochondrion] + nicotinate adenine dinucleotide [mitochondrion] | several | - | - | -
RXN1F-150No1 | 0.00018488 prot_KAI7844238.1 [0] + pmet_RXN1F-150 [0] => gamma-carotene [cytoplasm] | several | - | - | -
RXN1F-150No2 | 0.000233525 prot_KAI7837968.1 [0] + pmet_RXN1F-150 [0] => gamma-carotene [cytoplasm] | several | - | - | -
ALLOPHANATE-HYDROLASE-RXNNo1 | 3.1925e-05 prot_KAI7838879.1 [0] + pmet_ALLOPHANATE-HYDROLASE-RXN [0] => 2 ammonium [cytoplasm] + 2 CO2 [cytoplasm] | several | - | - | -
ALLOPHANATE-HYDROLASE-RXNNo2 | 2.30626e-05 prot_KAI7838881.1 [0] + pmet_ALLOPHANATE-HYDROLASE-RXN [0] => 2 ammonium [cytoplasm] + 2 CO2 [cytoplasm] | several | - | - | -
RXN-12583No1 | 1.47228e-05 prot_KAI7837666.1 [0] + pmet_RXN-12583 [0] => 2-(alpha-hydroxyethyl)thiamine diphosphate [cytoplasm] + CO2 [cytoplasm] | several | - | - | -
RXN-12583No2 | 7.40143e-05 prot_KAI7836675.1 [0] + pmet_RXN-12583 [0] => 2-(alpha-hydroxyethyl)thiamine diphosphate [cytoplasm] + CO2 [cytoplasm] | several | - | - | -
RXN-12583No3 | 3.28882e-05 prot_KAI7841502.1 [0] + pmet_RXN-12583 [0] => 2-(alpha-hydroxyethyl)thiamine diphosphate [cytoplasm] + CO2 [cytoplasm] | several | - | - | -
RXN-12583No4 | 1.92463e-05 prot_KAI7837667.1 [0] + pmet_RXN-12583 [0] => 2-(alpha-hydroxyethyl)thiamine diphosphate [cytoplasm] + CO2 [cytoplasm] | several | - | - | -
RXN-12583No5 | 4.75809e-05 prot_KAI7839908.1 [0] + pmet_RXN-12583 [0] => 2-(alpha-hydroxyethyl)thiamine diphosphate [cytoplasm] + CO2 [cytoplasm] | several | - | - | -
RXN-12583No6 | 1.72244e-05 prot_KAI7842955.1 [0] + pmet_RXN-12583 [0] => 2-(alpha-hydroxyethyl)thiamine diphosphate [cytoplasm] + CO2 [cytoplasm] | several | - | - | -
RXN-12583No7 | 7.38161e-05 prot_KAI7844557.1 [0] + pmet_RXN-12583 [0] => 2-(alpha-hydroxyethyl)thiamine diphosphate [cytoplasm] + CO2 [cytoplasm] | several | - | - | -
RXN-12583No8 | 0.000142482 prot_KAI7846180.1 [0] + pmet_RXN-12583 [0] => 2-(alpha-hydroxyethyl)thiamine diphosphate [cytoplasm] + CO2 [cytoplasm] | several | - | - | -
RXN-12583No9 | 2.1215e-05 prot_KAI7842956.1 [0] + pmet_RXN-12583 [0] => 2-(alpha-hydroxyethyl)thiamine diphosphate [cytoplasm] + CO2 [cytoplasm] | several | - | - | -
RXN-12583No10 | 1.63023e-05 prot_KAI7842957.1 [0] + pmet_RXN-12583 [0] => 2-(alpha-hydroxyethyl)thiamine diphosphate [cytoplasm] + CO2 [cytoplasm] | several | - | - | -
RXN-12583No11 | 6.14549e-05 prot_KAI7835873.1 [0] + pmet_RXN-12583 [0] => 2-(alpha-hydroxyethyl)thiamine diphosphate [cytoplasm] + CO2 [cytoplasm] | several | - | - | -
RXN-10773No1 | 8.61545e-06 prot_KAI7836814.1 [0] + pmet_RXN-10773 [0] => 2 Glucopyranose [cytoplasm] | several | - | - | -
RXN-10773No2 | 8.24144e-06 prot_KAI7839664.1 [0] + pmet_RXN-10773 [0] => 2 Glucopyranose [cytoplasm] | several | - | - | -
RXN-10773No3 | 2.00347e-06 prot_KAI7837513.1 [0] + pmet_RXN-10773 [0] => 2 Glucopyranose [cytoplasm] | several | - | - | -
RXN-10773No4 | 6.13461e-06 prot_KAI7841512.1 [0] + pmet_RXN-10773 [0] => 2 Glucopyranose [cytoplasm] | several | - | - | -
RXN-10773No5 | 4.17334e-06 prot_KAI7841916.1 [0] + pmet_RXN-10773 [0] => 2 Glucopyranose [cytoplasm] | several | - | - | -
RXN-10773No6 | 3.47598e-06 prot_KAI7836464.1 [0] + pmet_RXN-10773 [0] => 2 Glucopyranose [cytoplasm] | several | - | - | -
RXN-3541No1 | 2.39617e-05 prot_KAI7841151.1 [0] + pmet_RXN-3541 [0] => 2 H2O [cytoplasm] + 4 monodehydroascorbate radical [cytoplasm] | several | - | - | -
RXN-3541No2 | 2.91975e-05 prot_KAI7842552.1 [0] + pmet_RXN-3541 [0] => 2 H2O [cytoplasm] + 4 monodehydroascorbate radical [cytoplasm] | several | - | - | -
RXN-13565No1 | 4.10552e-05 prot_KAI7841917.1 [0] + pmet_RXN-13565 [0] => NADP+ [cytoplasm] + 2 H2O [cytoplasm] + H+ [cytoplasm] + 2 nitric oxide [cytoplasm] + 2 L-citrulline [cytoplasm] | several | - | - | -
RXN-13565No2 | 6.25022e-05 prot_KAI7840338.1 [0] + pmet_RXN-13565 [0] => NADP+ [cytoplasm] + 2 H2O [cytoplasm] + H+ [cytoplasm] + 2 nitric oxide [cytoplasm] + 2 L-citrulline [cytoplasm] | several | - | - | -
RXN-13565No3 | 1.82432e-05 prot_KAI7841210.1 [0] + pmet_RXN-13565 [0] => NADP+ [cytoplasm] + 2 H2O [cytoplasm] + H+ [cytoplasm] + 2 nitric oxide [cytoplasm] + 2 L-citrulline [cytoplasm] | several | - | - | -
RXN-13565No4 | 2.70167e-05 prot_KAI7837984.1 [0] + pmet_RXN-13565 [0] => NADP+ [cytoplasm] + 2 H2O [cytoplasm] + H+ [cytoplasm] + 2 nitric oxide [cytoplasm] + 2 L-citrulline [cytoplasm] | several | - | - | -
RXN-13565No5 | 3.22262e-05 prot_KAI7836192.1 [0] + pmet_RXN-13565 [0] => NADP+ [cytoplasm] + 2 H2O [cytoplasm] + H+ [cytoplasm] + 2 nitric oxide [cytoplasm] + 2 L-citrulline [cytoplasm] | several | - | - | -
CARBODEHYDRAT-RXN_bNo1 | 1.78815e-05 prot_KAI7846013.1 [0] + pmet_CARBODEHYDRAT-RXN [boundary] => | several | - | - | -
CARBODEHYDRAT-RXN_bNo2 | 1.09827e-05 prot_KAI7838875.1 [0] + pmet_CARBODEHYDRAT-RXN [boundary] => | several | - | - | -